One subsystem of AGORA2 Brachyspira aalborgi PC3939II, a genome-scale metabolic model of Brachyspira aalborgi PC3939II, version 2.01: 13 reactions and 15 genes.

- D-Fructose 1-phosphate <-> Dihydroxyacetone phosphate + D-Glyceraldehyde in the cytosol. D-Fructose 1-Phosphate D-Glyceraldehyde-3-Phosphate-Lyase (EC 4.1.2.13), encoded by Brachyspira_aalborgi_PC3939II__.RAST.CDS.1973.
- L-Fuculose 1-phosphate <-> Dihydroxyacetone phosphate + (S)-lactaldehyde in the cytosol. L-fuculose 1-phosphate aldolase (EC 4.1.2.17), encoded by Brachyspira_aalborgi_PC3939II__.RAST.CDS.1921.
- L-fucose <-> L-fuculose in the cytosol. L-fucose isomerase (EC 5.3.1.25), encoded by Brachyspira_aalborgi_PC3939II__.RAST.CDS.1916.
- ATP + D-Mannose -> ADP + H+ + D-Mannose 6-phosphate in the cytosol. Hexokinase (D-Mannose:ATP) (EC 2.7.1.1, 2.7.1.7), no gene assigned.
- D-Mannose 6-phosphate <-> D-Fructose 6-phosphate in the cytosol. Mannose-6-Phosphate Isomerase (EC 5.3.1.8), encoded by Brachyspira_aalborgi_PC3939II__.RAST.CDS.1799 or Brachyspira_aalborgi_PC3939II__.RAST.CDS.696.
- D-Mannose 1-phosphate <-> D-Mannose 6-phosphate in the cytosol. Phosphomannomutase (EC 5.4.2.8), encoded by Brachyspira_aalborgi_PC3939II__.RAST.CDS.2415.
- GDP + H+ + D-Mannose 1-phosphate -> GDP-alpha-D-mannose(2-) + phosphate in the cytosol. Mannose-1-Phosphate Guanylyltransferase (GDP) (EC 2.7.7.22), encoded by Brachyspira_aalborgi_PC3939II__.RAST.CDS.868.
- GDP-alpha-D-mannose(2-) -> GDP-4-dehydro-6-deoxy-alpha-D-mannose(2-) + H2O in the cytosol. GDP-D-Mannose Dehydratase (EC 4.2.1.47), encoded by Brachyspira_aalborgi_PC3939II__.RAST.CDS.486.
- GDP-4-dehydro-6-deoxy-alpha-D-mannose(2-) + H+ + NADPH -> GDP-L-fucose(2-) + NADP+ in the cytosol. GDP-L-Fucose Synthase (EC 1.1.1.271), encoded by Brachyspira_aalborgi_PC3939II__.RAST.CDS.485.
- H2O + mannotriose (beta-1,4) <-> D-Galactose + Melibiose in the cytosol. Alpha-galactosidase (EC 3.2.1.22), encoded by Brachyspira_aalborgi_PC3939II__.RAST.CDS.2396 or Brachyspira_aalborgi_PC3939II__.RAST.CDS.2397 or Brachyspira_aalborgi_PC3939II__.RAST.CDS.2398.
- ATP + L-Rhamnulose -> ADP + H+ + L-Rhamnulose 1-phosphate in the cytosol. rhamnulokinase (EC 2.7.1.5), encoded by Brachyspira_aalborgi_PC3939II__.RAST.CDS.1920.
- D-glucose <-> D-Fructose in the cytosol. xylose isomerase (EC 5.3.1.5), encoded by Brachyspira_aalborgi_PC3939II__.RAST.CDS.1898.
- ATP + D-Fructose -> ADP + D-Fructose 6-phosphate + H+ in the cytosol. Hexokinase (D-Fructose:ATP) (EC 2.7.1.1, 2.7.1.4), encoded by Brachyspira_aalborgi_PC3939II__.RAST.CDS.1786.

Genes: Brachyspira_aalborgi_PC3939II__.RAST.CDS.1973, Brachyspira_aalborgi_PC3939II__.RAST.CDS.1916, Brachyspira_aalborgi_PC3939II__.RAST.CDS.1921, Brachyspira_aalborgi_PC3939II__.RAST.CDS.485, Brachyspira_aalborgi_PC3939II__.RAST.CDS.486, Brachyspira_aalborgi_PC3939II__.RAST.CDS.1786, Brachyspira_aalborgi_PC3939II__.RAST.CDS.868, Brachyspira_aalborgi_PC3939II__.RAST.CDS.1799, Brachyspira_aalborgi_PC3939II__.RAST.CDS.696, Brachyspira_aalborgi_PC3939II__.RAST.CDS.2396, Brachyspira_aalborgi_PC3939II__.RAST.CDS.2397, Brachyspira_aalborgi_PC3939II__.RAST.CDS.2398, Brachyspira_aalborgi_PC3939II__.RAST.CDS.2415, Brachyspira_aalborgi_PC3939II__.RAST.CDS.1920, Brachyspira_aalborgi_PC3939II__.RAST.CDS.1898

Subsystem: Fructose and mannose metabolism